Cysteine and methionine metabolism - Aeromicrobium yanjiei
KEGG pathway aef00270
Organism: Aeromicrobium yanjiei (Prokaryotes > Bacteria > Actinomycetota > Aeromicrobium)
The steps and any description are KEGG's general ones. This genome's genes are matched to them by orthology.
Class: Metabolism > Amino acid metabolism

[Methionine biosynthesis, aspartate => homoserine => methionine (module M00017, complete in this genome)]
Step 1: L-Aspartate => 4-Phospho-L-aspartate. ATP + L-Aspartate <=> ADP + 4-Phospho-L-aspartate (R00480, EC 2.7.2.4). Catalysed by aspartate kinase: GEV26_01475.
Step 2: 4-Phospho-L-aspartate => L-Aspartate 4-semialdehyde. L-Aspartate 4-semialdehyde + Orthophosphate + NADP+ <=> 4-Phospho-L-aspartate + NADPH + H+ (R02291, EC 1.2.1.11). Catalysed by aspartate-semialdehyde dehydrogenase: GEV26_01480.
Step 3: L-Aspartate 4-semialdehyde <=> L-Homoserine. L-Homoserine + NAD+ <=> L-Aspartate 4-semialdehyde + NADH + H+ (R01773, EC 1.1.1.3). Catalysed by homoserine dehydrogenase: GEV26_12575. Alternatively: L-Homoserine + NADP+ <=> L-Aspartate 4-semialdehyde + NADPH + H+ (R01775, EC 1.1.1.3). Catalysed by homoserine dehydrogenase: GEV26_12575.
Step 4: L-Homoserine <=> O-Succinyl-L-homoserine. Succinyl-CoA + L-Homoserine <=> CoA + O-Succinyl-L-homoserine (R01777, EC 2.3.1.46). Catalysed by homoserine O-acetyltransferase/O-succinyltransferase: GEV26_17290.
Step 5: O-Succinyl-L-homoserine => L-Cystathionine. O-Succinyl-L-homoserine + L-Cysteine <=> L-Cystathionine + Succinate (R03260, EC 2.5.1.48). Catalysed by cystathionine gamma-synthase: GEV26_05975, GEV26_10620.
Step 6: From the product of step 3: L-Homoserine => O-Phospho-L-homoserine. Reaction R01771. No gene is listed for this step.
Step 7: O-Phospho-L-homoserine => L-Cystathionine. Reaction R13363. No gene is listed for this step.
Step 8: L-Cystathionine => L-Homocysteine. L-Cystathionine + H2O <=> L-Homocysteine + Ammonia + Pyruvate (R01286, EC 4.4.1.13). Catalysed by cysteine-S-conjugate beta-lyase: GEV26_01265.
Step 9: L-Homocysteine => L-Methionine. 5-Methyltetrahydrofolate + L-Homocysteine <=> Tetrahydrofolate + L-Methionine (R00946, EC 2.1.1.13). Catalysed by 5-methyltetrahydrofolate--homocysteine methyltransferase: GEV26_13495, metH (GEV26_08655).

[Methionine degradation (module M00035, partly present)]
Step 1: L-Methionine => S-Adenosyl-L-methionine. Orthophosphate + Diphosphate + S-Adenosyl-L-methionine <=> ATP + L-Methionine + H2O (R00177, EC 2.5.1.6). Catalysed by S-adenosylmethionine synthetase: GEV26_10100.
Step 2: S-Adenosyl-L-methionine => S-Adenosyl-L-homocysteine. Reaction R04858. No gene is listed for this step.
Step 3: S-Adenosyl-L-homocysteine => L-Homocysteine. S-Adenosyl-L-homocysteine + H2O <=> Adenosine + L-Homocysteine (R00192, EC 3.13.2.1). Catalysed by adenosylhomocysteinase: GEV26_12865.
Step 4: L-Serine + L-Homocysteine => L-Cystathionine. L-Serine + L-Homocysteine <=> L-Cystathionine + H2O (R01290, EC 4.2.1.22). Catalysed by cystathionine beta-synthase: GEV26_10615.

[Further reactions]
5'-Methylthioadenosine => S-Methyl-5-thio-D-ribose 1-phosphate. 5'-Methylthioadenosine + Orthophosphate <=> Adenine + S-Methyl-5-thio-D-ribose 1-phosphate (R01402, EC 2.4.2.28). Catalysed by 5'-methylthioadenosine phosphorylase: GEV26_16915; purine-nucleoside/S-methyl-5'-thioadenosine phosphorylase / adenosine deaminase: GEV26_06915.
O-Acetyl-L-serine + Hydrogen sulfide => L-Cysteine. O-Acetyl-L-serine + Hydrogen sulfide <=> L-Cysteine + Acetate (R00897, EC 2.5.1.47). Catalysed by cysteine synthase: GEV26_15770.
Methanethiol => L-Methionine. O-Acetyl-L-homoserine + Methanethiol <=> L-Methionine + Acetate (R00651, EC 2.5.1.49). Catalysed by O-acetylhomoserine (thiol)-lyase: GEV26_17285.
5'-Methylthioadenosine => 5'-S-Methyl-5'-thioinosine. 5'-Methylthioadenosine + H2O <=> 5'-S-Methyl-5'-thioinosine + Ammonia (R09660, EC 3.5.4.31). Catalysed by 5-methylthioadenosine/S-adenosylhomocysteine deaminase: GEV26_15425.
S-Inosyl-L-homocysteine => S-Adenosyl-L-homocysteine. S-Adenosyl-L-homocysteine + H2O <=> S-Inosyl-L-homocysteine + Ammonia (R00193, EC 3.5.4.28). Catalysed by 5-methylthioadenosine/S-adenosylhomocysteine deaminase: GEV26_15425.
L-Homoserine => O-Acetyl-L-homoserine. Acetyl-CoA + L-Homoserine <=> CoA + O-Acetyl-L-homoserine (R01776, EC 2.3.1.31). Catalysed by homoserine O-acetyltransferase/O-succinyltransferase: GEV26_17290.
O-Acetyl-L-homoserine => L-Homocysteine. O-Acetyl-L-homoserine + Hydrogen sulfide <=> L-Homocysteine + Acetate (R01287, EC 2.5.1.49). Catalysed by O-acetylhomoserine (thiol)-lyase: GEV26_17285.
O-Acetyl-L-homoserine => L-Homocysteine. O-Acetyl-L-homoserine + Thiosulfate + Thioredoxin + H+ <=> L-Homocysteine + Sulfite + Thioredoxin disulfide + Acetate (R02026). Catalysed by cystathionine gamma-synthase: GEV26_05975, GEV26_10620; O-acetylhomoserine (thiol)-lyase: GEV26_17285.
O-Acetyl-L-homoserine => L-Cystathionine. O-Acetyl-L-homoserine + L-Cysteine <=> L-Cystathionine + Acetate (R03217, EC 2.5.1.48). Catalysed by cystathionine gamma-synthase: GEV26_05975, GEV26_10620.
O-Succinyl-L-homoserine => 2-Oxobutanoate. O-Succinyl-L-homoserine + H2O <=> 2-Oxobutanoate + Succinate + Ammonia (R00999, EC 2.5.1.48). Catalysed by cystathionine gamma-synthase: GEV26_05975, GEV26_10620.
2-Oxobutanoate <=> (S)-2-Aminobutanoate. (S)-2-Aminobutanoate + 2-Oxoglutarate <=> 2-Oxobutanoate + L-Glutamate (R10991, EC 2.6.1.42). Catalysed by branched-chain amino acid aminotransferase: GEV26_10415, GEV26_11995.
O-Succinyl-L-homoserine => L-Homocysteine. O-Succinyl-L-homoserine + Hydrogen sulfide <=> L-Homocysteine + Succinate (R01288, EC 2.5.1.48). Catalysed by cystathionine gamma-synthase: GEV26_05975, GEV26_10620.
L-Cysteine <=> Pyruvate. L-Cysteine + H2O <=> Hydrogen sulfide + Pyruvate + Ammonia (R00782, EC 4.4.1.13). Catalysed by cysteine-S-conjugate beta-lyase: GEV26_01265.
Mercaptopyruvate => Pyruvate. Mercaptopyruvate + Thioredoxin <=> Hydrogen sulfide + Pyruvate + Thioredoxin disulfide (R03105, EC 2.8.1.2). Catalysed by thiosulfate/3-mercaptopyruvate sulfurtransferase: GEV26_02690.
L-Cystine => Thiocysteine. L-Cystine + H2O <=> Pyruvate + Ammonia + Thiocysteine (R02408, EC 4.4.1.13). Catalysed by cysteine-S-conjugate beta-lyase: GEV26_01265.
O-Phospho-L-serine <=> 3-Phosphonooxypyruvate. O-Phospho-L-serine + 2-Oxoglutarate <=> 3-Phosphonooxypyruvate + L-Glutamate (R04173, EC 2.6.1.52). Catalysed by phosphoserine aminotransferase: GEV26_14280.
3-Phosphonooxypyruvate <=> 3-Phospho-D-glycerate. 3-Phospho-D-glycerate + NAD+ <=> 3-Phosphonooxypyruvate + NADH + H+ (R01513, EC 1.1.1.95). Catalysed by D-3-phosphoglycerate dehydrogenase / 2-oxoglutarate reductase: serA (GEV26_17545).
O-Phospho-L-serine => L-Cysteine. O-Phospho-L-serine + Hydrogen sulfide <=> L-Cysteine + Orthophosphate (R07274, EC 2.5.1.47). Catalysed by cysteine synthase: GEV26_15770.
(2R)-3-Sulfolactate <=> 3-Sulfopyruvate. (2R)-3-Sulfolactate + NAD+ <=> 3-Sulfopyruvate + NADH + H+ (R07136, EC 1.1.1.37). Catalysed by malate dehydrogenase: GEV26_14445.

[Modules complete in this genome]
Methionine biosynthesis, aspartate => homoserine => methionine (M00017)
